A KEGG organism pathway
Organism: Oxalobacter formigenes (Prokaryotes > Bacteria > Betaproteobacteria > Oxalobacter)
Genes are placed on KEGG's reference pathway by orthology. The organism may not use every step.

## Reaction sequence 1 (genes listed for only part of it)
1) D-Erythrose 4-phosphate <=> 4-Phospho-D-erythronate. Reaction R01825. No gene is listed for this step.
2) 4-Phospho-D-erythronate <=> 2-Oxo-3-hydroxy-4-phosphobutanoate. Reaction R04210. No gene is listed for this step.
3) 2-Oxo-3-hydroxy-4-phosphobutanoate <=> O-Phospho-4-hydroxy-L-threonine. O-Phospho-4-hydroxy-L-threonine + 2-Oxoglutarate <=> 2-Oxo-3-hydroxy-4-phosphobutanoate + L-Glutamate (R05085, EC 2.6.1.52). Catalysed by phosphoserine aminotransferase: serC (BRW83_2212).
4) O-Phospho-4-hydroxy-L-threonine => 2-Amino-3-oxo-4-phosphonooxybutyrate. O-Phospho-4-hydroxy-L-threonine + NAD+ <=> 2-Amino-3-oxo-4-phosphonooxybutyrate + NADH + H+ (R05681, EC 1.1.1.262). Catalysed by 4-hydroxythreonine-4-phosphate dehydrogenase: pdxA (BRW83_0546).
5) 2-Amino-3-oxo-4-phosphonooxybutyrate => 3-Amino-2-oxopropyl phosphate. 2-Amino-3-oxo-4-phosphonooxybutyrate <=> 3-Amino-2-oxopropyl phosphate + CO2 (R07406, EC 1.1.1.262). Catalysed by 4-hydroxythreonine-4-phosphate dehydrogenase: pdxA.
6) 3-Amino-2-oxopropyl phosphate => Pyridoxine phosphate. 3-Amino-2-oxopropyl phosphate + 1-Deoxy-D-xylulose 5-phosphate <=> Pyridoxine phosphate + Orthophosphate + 2 H2O (R05838, EC 2.6.99.2). Catalysed by pyridoxine 5-phosphate synthase: pdxJ (BRW83_0781).
7) Pyridoxine phosphate => Pyridoxal phosphate. Reaction R00278. No gene is listed for this step.

## Further reactions
- O-Phospho-4-hydroxy-L-threonine => 4-Hydroxy-L-threonine. O-Phospho-4-hydroxy-L-threonine + H2O <=> 4-Hydroxy-L-threonine + Orthophosphate (R05086, EC 4.2.3.1). Catalysed by threonine synthase: thrC (BRW83_1013).

This pathway is Vitamin B6 metabolism - Oxalobacter formigenes.
KEGG pathway ofo00750
Class: Metabolism > Metabolism of cofactors and vitamins
